One subsystem of KBase model GCF_000016325.1, a genome-scale metabolic model of Enterobacter sp. 638: 8 reactions and 15 genes.
The model file names no subsystems; reactions are grouped by the subsystem or pathway that their identifiers have in BiGG, VMH, KEGG or MetaCyc, so a group may be only a fragment of its pathway.

reaction | equation | compartment | EC | gene rule | PMID
gamma-L-Glutamyl-L-cysteine:glycine ligase (ADP-forming) | ATP + Glycine + gamma-Glutamylcysteine → ADP + Phosphate + GSH + H+ | cytosol | 6.3.2.3 | ENT638_RS17310 | -
gamma-L-Glutamyl-L-cysteinyl-glycine:spermidine amidase | H2O + Glutathionylspermidine ⇌ GSH + Spermidine | cytosol | 3.5.1.-, 3.5.1.78 | ENT638_RS17525 | -
Glutathione:hydrogen-peroxide oxidoreductase | H2O2 + 2 GSH → 2 H2O + Oxidized glutathione | cytosol | 1.11.1.9 | ENT638_RS08985 | -
glutathione:NADP+ oxidoreductase | NADP + 2 GSH ⇌ NADPH + H+ + Oxidized glutathione | cytosol | 1.6.4.2, 1.8.1.7 | ENT638_RS20145 | -
glutathione gamma-glutamylaminopeptidase | H2O + GSH ⇌ L-Glutamate + Cys-Gly | cytosol | 2.3.2.2, 3.4.19.13 | ENT638_RS03930 and ENT638_RS19825 | -
L-Glutamate:L-cysteine gamma-ligase (ADP-forming) | ATP + L-Glutamate + L-Cysteine → ADP + Phosphate + H+ + gamma-Glutamylcysteine | cytosol | 6.3.2.2 | ENT638_RS16355 | -
L-cysteinylglycine dipeptidase | H2O + Cys-Gly ⇌ Glycine + L-Cysteine | cytosol | 3.4.11.1, 3.4.11.2, 3.4.11.23 | (ENT638_RS07830 and ENT638_RS03655) or (ENT638_RS18795 and ENT638_RS15415) or ENT638_RS07580 or ENT638_RS03965 or ENT638_RS06940 or ENT638_RS15595 or ENT638_RS06940 | -
gamma-L-Glutamyl-L-cysteinyl-glycine:spermidine ligase (ADP-forming) | ATP + GSH + Spermidine → ADP + Phosphate + H+ + Glutathionylspermidine | cytosol | 6.3.1.8, 6.3.1.9 | ENT638_RS17525 | -

Genes: ENT638_RS17310, ENT638_RS16355, ENT638_RS17525, ENT638_RS07830, ENT638_RS03655, ENT638_RS18795, ENT638_RS15415, ENT638_RS07580, ENT638_RS03965, ENT638_RS06940, ENT638_RS15595, ENT638_RS08985, ENT638_RS03930, ENT638_RS19825, ENT638_RS20145

Subsystem: Glutathione metabolism